EMBL GEMs Idiomarina xiamenensis 10 D 4: Aromatic Compound degradation
Organism: Idiomarina xiamenensis 10 D 4
7 reactions.
The model file names no subsystems; reactions are grouped by the subsystem or pathway that their identifiers have in BiGG, VMH, KEGG or MetaCyc, so a group may be only a fragment of its pathway.

1. Benzylsuccinyl-CoA dehydrogenase (BZSCD)
   Flavin adenine dinucleotide reduced + E-Phenylitaconyl-CoA => Flavin adenine dinucleotide oxidized + Benzylsuccinyl-CoA  (cytosol)

2. Benzylsuccinate CoA-transferase (BZSCT), EC 2.8.3.15
   Succinyl-CoA + Benzylsuccinate <=> Succinate + Benzylsuccinyl-CoA  (cytosol)

3. Succinyl:benzoate CoA transferase (SUCBZT1)
   4 H+ + Succinyl-CoA + Benzoate <=> Succinate + Benzoyl-CoA  (cytosol)

4. Benzoylsuccinyl-CoA thiolase (BSCT)
   Coenzyme A + 4 H+ + O-Succinylbenzoyl-CoA <=> Succinyl-CoA + Benzoyl-CoA  (cytosol)

5. Benzylsuccinate synthase (BZSS), EC 4.1.99.11
   Fumarate + Toluene <=> Benzylsuccinate  (cytosol)

6. Phenylitaconyl-CoA hydratase (PICH), EC 4.2.1.-
   H2O + E-Phenylitaconyl-CoA <=> (Hydroxymethylphenyl)succinyl-CoA  (cytosol)

7. 2-[hydroxy(phenyl)methyl]-succinyl-CoA dehydrogenase (HMPSCD)
   Nicotinamide adenine dinucleotide + (Hydroxymethylphenyl)succinyl-CoA <=> H+ + Nicotinamide adenine dinucleotide - reduced + O-Succinylbenzoyl-CoA  (cytosol)